TCA cycle, glyoxylate bypass in Venatoribacter cucullus ASxL5

Genome GCF_016132445.1 (Gammaproteobacteria); 2 of 2 orthologous groups present.

- AceA, Isocitrate lyase (COG2224; EC 4.1.3.1): GJQ55_RS09275 (WP_228344685.1, 532 aa)
- AceB, Malate synthase (COG2225; EC 2.3.3.9): GJQ55_RS06110 (WP_228346623.1, 725 aa)
